MapMan bin: Protein translocation > nucleus > nucleocytoplasmic transport > cargo receptor activities > import karyopherin (IMB1)
Species: Hordeum vulgare
Database: MapMan bin assignment (PLAZA 5.0)
Identifier: 23.5.1.2.2
Parent bin: Protein translocation > nucleus > nucleocytoplasmic transport > cargo receptor activities

Genes assigned to this bin (6):
Horvu_MOREX_1H01G089700, Horvu_MOREX_1H01G382400, Horvu_MOREX_4H01G306600, Horvu_MOREX_5H01G076300, Horvu_MOREX_5H01G135300, Horvu_MOREX_5H01G135700
